Thiamine diphosphate biosynthesis in Salegentibacter flavus

Class: Cofactor biosynthesis. Proteins placed by automatic annotation (unreviewed entries).

Sub-pathway: thiamine phosphate from 4-amino-2-methyl-5-diphosphomethylpyrimidine and 4-methyl-5-(2-phosphoethyl)-thiazole
Step 1 of 1: thiamine phosphate synthase (EC 2.5.1.3). Genes: thiE (SAMN05660413_03239, A0A1I5D9Y2)
  2-(2-carboxy-4-methylthiazol-5-yl)ethyl phosphate + 4-amino-2-methyl-5-(diphosphooxymethyl)pyrimidine + 2 H(+) = thiamine phosphate + CO2 + diphosphate [RHEA:47848]
  4-methyl-5-(2-phosphooxyethyl)-thiazole + 4-amino-2-methyl-5-(diphosphooxymethyl)pyrimidine + H(+) = thiamine phosphate + diphosphate [RHEA:22328]
  2-[(2R,5Z)-2-carboxy-4-methylthiazol-5(2H)-ylidene]ethyl phosphate + 4-amino-2-methyl-5-(diphosphooxymethyl)pyrimidine + 2 H(+) = thiamine phosphate + CO2 + diphosphate [RHEA:47844]

Sub-pathway: thiamine diphosphate from thiamine phosphate
Step 1 of 1: thiamine-phosphate kinase (EC 2.7.4.16). Genes: thiL (SAMN05660413_01422, A0A1I4ZPG3)
  thiamine phosphate + ATP = thiamine diphosphate + ADP [RHEA:15913]

Not placed at a step:
Member: phosphomethylpyrimidine synthase (EC 4.1.99.17). Genes: thiC (SAMN05660413_03242, A0A1I5DAB2)
  5-amino-1-(5-phospho-beta-D-ribosyl)imidazole + S-adenosyl-L-methionine = 4-amino-2-methyl-5-(phosphooxymethyl)pyrimidine + CO + 5'-deoxyadenosine + formate + L-methionine + 3 H(+) [RHEA:24840]
Member: thiazole synthase (EC 2.8.1.10). Genes: thiG (SAMN05660413_03238, A0A1I5D9V6)
  [ThiS sulfur-carrier protein]-C-terminal-Gly-aminoethanethioate + 2-iminoacetate + 1-deoxy-D-xylulose 5-phosphate = [ThiS sulfur-carrier protein]-C-terminal Gly-Gly + 2-[(2R,5Z)-2-carboxy-4-methylthiazol-5(2H)-ylidene]ethyl phosphate + 2 H2O + H(+) [RHEA:26297]
